Glycosylphosphatidylinositol-anchor biosynthesis in Saccharomonospora amisosensis

Class: Glycolipid biosynthesis. Proteins placed by automatic annotation (unreviewed entries).

Other members. Genes: FHU38_004898 (A0A7X5UVD6)
